# MYB23 targets

Organism: Arabidopsis thaliana
Source: PlantRegMap

Targets with a motif in open or footprinted chromatin (225):
ABCI20, AGD5, AK-LYS1, AP19, APK, ARO3, AT1G04430, AT1G09176, AT1G09520, AT1G09575, AT1G10890, AT1G11940, AT1G12650, AT1G13370, AT1G14270, AT1G17230, AT1G19110, AT1G19680, AT1G23465, AT1G24140, AT1G28680, AT1G29500, AT1G33250, AT1G42470, AT1G53560,
AT1G53610, AT1G58070, AT1G63850, AT1G63870, AT1G66820, AT1G68185, AT1G69050, AT1G70640, AT1G74060, AT1G74790, AT1G79070, AT1G79075, AT2G02610, AT2G04400, AT2G05540, AT2G05920, AT2G14870, AT2G17442, AT2G23945, AT2G24580, AT2G30945, AT2G34140, AT2G34990, AT2G35290, AT2G38740,
AT2G42670, AT2G43320, AT2G43535, AT2G43960, AT3G03770, AT3G06760, AT3G07690, AT3G09200, AT3G13740, AT3G14067, AT3G16800, AT3G17120, AT3G17680, AT3G21351, AT3G24068, AT3G24070, AT3G49340, AT3G49720, AT3G50900, AT3G57480, AT3G60450, AT3G61198, AT3G62010, AT3G62080, AT4G01110,
AT4G02410, AT4G08310, AT4G09630, AT4G09649, AT4G13180, AT4G13630, AT4G14380, AT4G15260, AT4G19220, AT4G23490, AT4G23670, AT4G24160, AT4G29700, AT4G30662, AT4G32930, AT4G36500, AT4G39986, AT5G01800, AT5G02280, AT5G03140, AT5G05180, AT5G06740, AT5G08415, AT5G08420, AT5G11560,
AT5G14011, AT5G17280, AT5G17750, AT5G18460, AT5G19800, AT5G27010, AT5G27020, AT5G44040, AT5G44860, AT5G46520, AT5G49700, AT5G53380, AT5G54148, AT5G55508, AT5G56840, AT5G58150, AT5G60990, AT5G66670, ATAF1, ATGA2OX1, ATH13, ATHB-15, ATPD, BGLU25, CCT2,
CIPK13, CIPK4, CLE44, CLH1, CNGC19, CRK10, CRK2, CRK3, CS26, CSP3, CYP702A6, CYP71B7, CYP81D11, CYP86B1, DDI1, DHNAT1, DHNAT2, DHS1, EMB1135, EMB1270, FRO7, FRS3, GH9B5, GSR2, HCT,
HMG2, IMPA-4, J8, JAZ1, KAB1, KAI2, KIN2, LAG1, LBD38, LPLAT1, MAN2, MAP3KA, MBF1A, MCM10, MHK, MIR171c, MMZ2, MTM2, NAPRT2, NFU3, OCT2, OTP43, P5CS2, PAL1, PAO1,
PDIL1-3, PEX3-1, PGIP1, PKS2, PLDGAMMA1, PnsB4, PP2A-2, PPD1, PROPEP2, PSAD-1, PSAG, PUP14, PUR4, RABA4B, RALFL33, RAP2.11, RARE1, RCAR3, RCY1, RD28, RSY3, RUS5, SAG13, SCA3, SCAMP3,
scpl29, SDH2-3, SEP1, SNOR37-2, SOS3, SOT12, SOT16, SOT18, SPS1, SS1, ST4B, STH, SUC2, SUVH1, SYTA, TCP11, TH9, TIL2, TPR8, U2B'', UGT71C4, UGT78D2, XTR6, YSL2, YSL6

Transcription factor gene: AT5G40330
